Pathway: Valine, leucine and isoleucine biosynthesis - Apostichopus japonicus (Japanese sea cucumber)
KEGG pathway ajj00290
Organism: Apostichopus japonicus (Japanese sea cucumber) (Eukaryotes > Animals > other Deuterostomes > Echinoderms)
The steps and any description are KEGG's general ones. This genome's genes are matched to them by orthology.
Only part of this genome's gene assignments is listed here.
Class: Metabolism > Amino acid metabolism

## Reactions
* 3-Methyl-2-oxobutanoic acid => L-Valine. L-Valine + 2-Oxoglutarate <=> 3-Methyl-2-oxobutanoic acid + L-Glutamate (R01214, EC 2.6.1.42). Catalysed by branched-chain amino acid aminotransferase: 139969353, 139969374, 139969524.
* (S)-3-Methyl-2-oxopentanoic acid => L-Isoleucine. L-Isoleucine + 2-Oxoglutarate <=> (S)-3-Methyl-2-oxopentanoic acid + L-Glutamate (R02199, EC 2.6.1.42). Catalysed by branched-chain amino acid aminotransferase: 139969353, 139969374, 139969524.
* L-Threonine => 2-Oxobutanoate. L-Threonine <=> 2-Oxobutanoate + Ammonia (R00996, EC 4.3.1.19). Catalysed by threonine dehydratase: 139976123; L-serine/L-threonine ammonia-lyase: 139981203.
* L-Leucine <=> 4-Methyl-2-oxopentanoate. L-Leucine + 2-Oxoglutarate <=> 4-Methyl-2-oxopentanoate + L-Glutamate (R01090, EC 2.6.1.42). Catalysed by branched-chain amino acid aminotransferase: 139969353, 139969374, 139969524.
